Organism: Mus musculus
Source: TargetScanHuman 8.0
Method: default predictions from seed matches in 3' UTRs; a lower score predicts stronger repression; sites lie in this species' sequence aligned to the human 3' UTR, and genes are matched by the human symbol

Cumulative weighted context++ score -0.4 or lower (55):
Pik3c2a, Gxylt1, Sgms1, Isl1, Evc, Ahsg, AL590483.1, Ndrg3, Sema6d, Akap1, Rnf183, Rab9b, Wdr5, Cgn, E2f2, Ahcyl1, B3gnt2, Dusp7, Numb, Ak4, Sh3bp1, Oxsr1, Kdm2b, Tmprss11f, Supt16,
Pdzd4, Slbp, Rsbn1, Ypel2, Rasa1, Pex5, Ucn2, Kank1, Bicra, BOD1L2, Samd12, Il34, Cd28, Sh2d1a, Bap1, Slc72a1, Khdrbs3, DNAH10OS, Rtl9, Rnf144b, Kctd21, Flot1, Cyb561d1, Map4k5, Tmed10,
Shisa6, Tmem145, Osbp2, Sim1, Hif1an

Score from -0.4 to -0.2 (103):
Lpp Vps26b Vapb Scg3 Bicd1 Prkce Arrdc3 Strip2 Gpr137 Ppp2r2a Nup153 Atl2 Jmjd8 Csrnp3 Dusp1 Slc43a2 Clasp2 Stx12 Rbms1 Zswim6 Snx22 Rhobtb1 Pax5 Vamp4 Ube2k
Insc Satb2 Fxr1 Rreb1 Dcaf12l1 Zdhhc20 Retreg1 Atp8a1 Mboat2 Plxdc2 Ccnt1 Parpbp Bach2 Cfap73 Mbnl3 Nr5a2 Grik3 Camk2d Gjd2 Adcy6 Gcnt4 Chmp7 Col5a1 Zfp280c Tacc1
AP000350.4 C11orf87 Tmem168 Uck2 Atxn3 Ebf3 Syde2 Vps39 Cdip1 Arhgef26 Selenot Smim13 Cops2 Sertad2 Taf4 Xylt1 Eif5 Ppm1f Nufip2 Ppp6c Grb10 Xkr6 Stk40 Dpysl5 Zfp36l1
Egln3 Elavl1 Slc6a6 Bahd1 Tesk2 Pou2f3 Ammecr1 Jazf1 Mmp16 Ccnj Clock Tenm4 Zbtb34 Slc1a2 Syt6 Ywhae Lats2 Wnk1 Klf13 Slc2a4 Spred1 Ankrd52 Eny2 Cep85 Fzd3
Ppp3ca Slc46a1 Plekha1

Score weaker than -0.2, or not scored (159):
Ablim1, Ago3, Ahsa2, Aldh6a1, Apbb2, Arid1a, Arid2, Axin1, Bend4, Cacnb2, Calcr, Casd1, Cbx5, Cdk1, Cfap263, Chd6, Chd7, Clcn3, Clstn2, Cntd1, Cpsf2, Csmd1, Ctif, Ctnnd2, Cyb5b,
Dach1, Ddi2, Dele1, Dicer1, Dmd, Dpy19l3, Egln1, Ehd1, Eif4e3, Elavl2, Eml5, Epc1, Fign, Fmnl3, Fndc5, Fubp1, Gatad2b, Glul, Gprin3, Gspt1, Hbegf, Helz, Herpud2, Hey2, Hnrnpa0,
Homer1, Hsph1, Ide, Ikzf1, Ipo11, Iqsec2, Kcnn3, KIAA0226, KIAA0355, KIAA1211, Kif2a, Klf3, Kremen1, Lgalsl, Lman2, Lsamp, Mafg, Map1b, Map3k1, Minar1, Mlec, Mlxip, Mospd2, Mrpl48, Naa50,
Ncoa2, Nectin3, Nedd4l, Nek9, Pabir1, Pafah1b2, Papola, pc, Pcdh8, Pcdha1, Pcdha10, Pcdha11, Pcdha12, Pcdha2, Pcdha3, Pcdha4, Pcdha5, Pcdha6, Pcdha7, Pcdha8, Pcdha9, Pcdhac1, Pcdhac2, Pde11a, Phkg2,
Pigv, Plxna2, Plxna4, Pou2f1, Ppp1r9a, Prepl, Prpf40a, Ptchd1, Qtman, Rab19, Rab6b, Ralgps1, RBM23, Rbm48, Rdx, Rgs4, Rhbdl3, Rims3, Rsf1, Sephs1, Sf3b3, Sfxn1, Sh3bgrl2, Slc17a8, Slc24a3,
Slc39a9, Slc45a4, Smarcd1, Snn, Sntb2, Spns2, Srcap, Srsf10, Ss18l1, Stam2, Stau2, Syde1, Tacc2, Taok1, Tex261, Tm9sf3, Tns1, Ube2n, Ubn1, Ubn2, Usp49, Vat1l, Vav3, Vgll3, Vti1a,
Vwa3a, Ylpm1, Zbtb20, Zc3h12c, Zdhhc18, Zfhx4, Zfp574, Zfp704, Zscan25

microRNA family: miR-31-5p (seed GGCAAGA)
Members: mmu-miR-31-5p AGGCAAGAUGCUGGCAUAGCUG
